7-cyano-7-deazaguanine biosynthesis in Rhodopirellula islandica

Class: Purine metabolism. Proteins placed by automatic annotation (unreviewed entries).

Member: 6-carboxytetrahydropterin synthase (EC 4.1.2.50). Genes: RISK_004725 (A0A0J1BA84), RISK_001719 (A0A0J1BJA3)
  7,8-dihydroneopterin 3'-triphosphate + H2O = 6-carboxy-5,6,7,8-tetrahydropterin + triphosphate + acetaldehyde + 2 H(+) [RHEA:27966]
Member: 7-carboxy-7-deazaguanine synthase (EC 4.3.99.3). Genes: queE (RISK_005153, A0A0J1B800)
  6-carboxy-5,6,7,8-tetrahydropterin + H(+) = 7-carboxy-7-carbaguanine + NH4(+) [RHEA:27974]
Member: 7-cyano-7-deazaguanine synthase (EC 6.3.4.20). Genes: queC (RISK_006217, A0A0J1B524)
  7-carboxy-7-carbaguanine + NH4(+) + 2 ATP = 7-cyano-7-carbaguanine + 2 AMP + 2 diphosphate + 2 H(+) [RHEA:27982]
